Porphyrin metabolism - Castellaniella defragrans
KEGG pathway cdn00860
Organism: Castellaniella defragrans (Prokaryotes > Bacteria > Betaproteobacteria > Castellaniella)
Projected from a reference pathway through KEGG orthologs, so not all of it need apply to this organism.
Class: Metabolism > Metabolism of cofactors and vitamins

Porphyrins are a group of chemical compounds with the backbone ring structure consisting of four linked pyrrole units. Metal complexes of porphyrins, as well as those of corrinoids with the one-carbon shorter ring structure, play important biological roles. They include iron-containing heme, magnesium-containing chlorophyll, nickel-containing coenzyme F430 and cobalt-containing cobamide (such as vitamin B12 coenzyme) as shown in this map.

## Heme biosynthesis, plants and bacteria, glutamate => heme (module M00121, complete in this genome)
Step 1: L-Glutamate => L-Glutamyl-tRNA(Glu). tRNA(Glu) + L-Glutamate + ATP <=> L-Glutamyl-tRNA(Glu) + Diphosphate + AMP (R05578, EC 6.1.1.17). Catalysed by glutamyl-tRNA synthetase: BN940_17701.
Step 2: L-Glutamyl-tRNA(Glu) => (S)-4-Amino-5-oxopentanoate. L-Glutamyl-tRNA(Glu) + NADPH + H+ <=> (S)-4-Amino-5-oxopentanoate + tRNA(Glu) + NADP+ (R04109, EC 1.2.1.70). Catalysed by glutamyl-tRNA reductase: BN940_03006.
Step 3: (S)-4-Amino-5-oxopentanoate => 5-Aminolevulinate. 5-Aminolevulinate <=> (S)-4-Amino-5-oxopentanoate (R02272, EC 5.4.3.8). Catalysed by glutamate-1-semialdehyde 2,1-aminomutase: BN940_17821.
Step 4: 5-Aminolevulinate => Porphobilinogen. 2 5-Aminolevulinate <=> Porphobilinogen + 2 H2O (R00036, EC 4.2.1.24). Catalysed by porphobilinogen synthase: BN940_01821.
Step 5: Porphobilinogen => Hydroxymethylbilane. 4 Porphobilinogen + H2O <=> Hydroxymethylbilane + 4 Ammonia (R00084, EC 2.5.1.61). Catalysed by hydroxymethylbilane synthase: BN940_09526.
Step 6: Hydroxymethylbilane => Uroporphyrinogen III. Hydroxymethylbilane <=> Uroporphyrinogen III + H2O (R03165, EC 4.2.1.75). Catalysed by uroporphyrinogen-III synthase: BN940_09531.
Step 7: Uroporphyrinogen III => Coproporphyrinogen III. Uroporphyrinogen III <=> Coproporphyrinogen III + 4 CO2 (R03197, EC 4.1.1.37). Catalysed by uroporphyrinogen decarboxylase: BN940_18081.
Step 8: Coproporphyrinogen III => Protoporphyrinogen IX. Coproporphyrinogen III + Oxygen <=> Protoporphyrinogen IX + 2 CO2 + 2 H2O (R03220, EC 1.3.3.3). Catalysed by coproporphyrinogen III oxidase: BN940_12211. Alternatively: Coproporphyrinogen III + 2 S-Adenosyl-L-methionine <=> Protoporphyrinogen IX + 2 CO2 + 2 L-Methionine + 2 5'-Deoxyadenosine (R06895, EC 1.3.98.3). Catalysed by oxygen-independent coproporphyrinogen III oxidase: BN940_07786.
Step 9: Protoporphyrinogen IX => Protoporphyrin. Protoporphyrinogen IX + 3 Oxygen <=> Protoporphyrin + 3 Hydrogen peroxide (R03222, EC 1.3.3.4). Catalysed by protoporphyrinogen/coproporphyrinogen III oxidase: BN940_14051. Alternatively: Protoporphyrinogen IX + 3 Acceptor <=> Protoporphyrin + 3 Reduced acceptor (R12605, EC 1.3.99.-). Catalysed by protoporphyrinogen IX oxidase: BN940_05746.
Step 10: Protoporphyrin => Heme. Protoporphyrin + Fe2+ <=> Heme + 2 H+ (R00310, EC 4.98.1.1). Catalysed by protoporphyrin/coproporphyrin ferrochelatase: BN940_06626.

## Siroheme biosynthesis, glutamyl-tRNA => siroheme (module M00846, complete in this genome)
Step 1: L-Glutamyl-tRNA(Glu) => (S)-4-Amino-5-oxopentanoate. Reaction R04109 (BN940_03006), as in step 2 of module M00121.
Step 2: (S)-4-Amino-5-oxopentanoate => 5-Aminolevulinate. Reaction R02272 (BN940_17821), as in step 3 of module M00121.
Step 3: 5-Aminolevulinate => Porphobilinogen. Reaction R00036 (BN940_01821), as in step 4 of module M00121.
Step 4: Porphobilinogen => Hydroxymethylbilane. Reaction R00084 (BN940_09526), as in step 5 of module M00121.
Step 5: Hydroxymethylbilane => Uroporphyrinogen III. Reaction R03165 (BN940_09531), as in step 6 of module M00121.
Step 6: Uroporphyrinogen III => Precorrin 2. 2 S-Adenosyl-L-methionine + Uroporphyrinogen III <=> 2 S-Adenosyl-L-homocysteine + Precorrin 2 (R03194, EC 2.1.1.107). Catalysed by uroporphyrin-III C-methyltransferase / precorrin-2 dehydrogenase / sirohydrochlorin ferrochelatase: BN940_04686, BN940_18221; uroporphyrin-III C-methyltransferase: BN940_18216; uroporphyrin-III C-methyltransferase: BN940_09536.
Step 7: Precorrin 2 => Sirohydrochlorin. Precorrin 2 + NAD+ <=> Sirohydrochlorin + NADH + H+ (R03947, EC 1.3.1.76). Catalysed by uroporphyrin-III C-methyltransferase / precorrin-2 dehydrogenase / sirohydrochlorin ferrochelatase: BN940_04686, BN940_18221.
Step 8: Sirohydrochlorin => Siroheme. Siroheme + 2 H+ <=> Fe2+ + Sirohydrochlorin (R02864, EC 4.99.1.4). Catalysed by uroporphyrin-III C-methyltransferase / precorrin-2 dehydrogenase / sirohydrochlorin ferrochelatase: BN940_04686, BN940_18221.

## Heme biosynthesis, bacteria, glutamyl-tRNA => coproporphyrin III => heme (module M00926, partly present)
Step 1: L-Glutamyl-tRNA(Glu) => (S)-4-Amino-5-oxopentanoate. Reaction R04109 (BN940_03006), as in step 2 of module M00121.
Step 2: (S)-4-Amino-5-oxopentanoate => 5-Aminolevulinate. Reaction R02272 (BN940_17821), as in step 3 of module M00121.
Step 3: 5-Aminolevulinate => Porphobilinogen. Reaction R00036 (BN940_01821), as in step 4 of module M00121.
Step 4: Porphobilinogen => Hydroxymethylbilane. Reaction R00084 (BN940_09526), as in step 5 of module M00121.
Step 5: Hydroxymethylbilane => Uroporphyrinogen III. Reaction R03165 (BN940_09531), as in step 6 of module M00121.
Step 6: Uroporphyrinogen III => Coproporphyrinogen III. Reaction R03197 (BN940_18081), as in step 7 of module M00121.
Step 7: Coproporphyrinogen III => Coproporphyrin III. Coproporphyrinogen III + 3 Oxygen <=> Coproporphyrin III + 3 Hydrogen peroxide (R04178, EC 1.3.3.15). Catalysed by protoporphyrinogen/coproporphyrinogen III oxidase: BN940_14051.
Step 8: Coproporphyrin III => Fe-coproporphyrin III. Fe-coproporphyrin III + 2 H+ <=> Coproporphyrin III + Fe2+ (R11329, EC 4.99.1.9). Catalysed by protoporphyrin/coproporphyrin ferrochelatase: BN940_06626.
Step 9: Fe-coproporphyrin III => Heme. Reaction R11522. No gene is listed for this step.

## Further reactions
- Hydrogenobyrinate a,c diamide => Cob(II)yrinate a,c diamide. Hydrogenobyrinate a,c diamide + Cobalt ion + ATP + H2O <=> Cob(II)yrinate a,c diamide + Orthophosphate + ADP + H+ (R05227, EC 6.6.1.2). Catalysed by cobaltochelatase CobN: BN940_01651, BN940_02216.
- Cob(II)yrinate a,c diamide => Adenosyl cobyrinate a,c diamide. 2 ATP + 2 Cob(II)yrinate a,c diamide + [Reduced NADPH---hemoprotein reductase] <=> 2 Triphosphate + 2 Adenosyl cobyrinate a,c diamide + [Oxidized NADPH---hemoprotein reductase] (R12184, EC 2.5.1.17). Catalysed by cob(I)alamin adenosyltransferase: BN940_02186.
- Cob(I)yrinate a,c diamide => Adenosyl cobyrinate a,c diamide. Cob(I)yrinate a,c diamide + ATP <=> Adenosyl cobyrinate a,c diamide + Triphosphate (R05220, EC 2.5.1.17). Catalysed by cob(I)alamin adenosyltransferase: BN940_02186.
- Uroporphyrinogen I => Coproporphyrinogen I. Uroporphyrinogen I <=> Coproporphyrinogen I + 4 CO2 (R04972, EC 4.1.1.37). Catalysed by uroporphyrinogen decarboxylase: BN940_18081.
- Fe2+ => Fe3+. Oxygen + 4 Fe2+ + 4 H+ <=> 4 Fe3+ + 2 H2O (R00078, EC 1.16.3.1). Catalysed by bacterioferritin: BN940_01641, BN940_13486, BN940_16046.
- Heme => Heme O. Heme + H2O + trans,trans-Farnesyl diphosphate <=> Heme O + Diphosphate (R07411, EC 2.5.1.141). Catalysed by heme o synthase: BN940_02016.
- Heme O => Heme A. Heme O + H2O + 2 Acceptor <=> Heme A + 2 Reduced acceptor (R07412, EC 1.17.99.9). Catalysed by heme a synthase: BN940_02021, BN940_02336.
- Cob(I)alamin => Cobamide coenzyme. ATP + Cob(I)alamin <=> Triphosphate + Cobamide coenzyme (R01492, EC 2.5.1.17). Catalysed by cob(I)alamin adenosyltransferase: BN940_02186.
- Cobinamide => Adenosyl cobinamide. ATP + Cobinamide <=> Triphosphate + Adenosyl cobinamide (R07268, EC 2.5.1.17). Catalysed by cob(I)alamin adenosyltransferase: BN940_02186.

## Modules complete in this genome
- Heme biosynthesis, plants and bacteria, glutamate => heme (M00121)
- Siroheme biosynthesis, glutamyl-tRNA => siroheme (M00846)
